Pathway: Spliceosome - Momordica charantia (bitter melon)
KEGG pathway mcha03040
Organism: Momordica charantia (bitter melon) (Eukaryotes > Plants > Eudicots > Cucumber family)
Derived from the reference map by orthology, which does not show that the pathway is active here.
Class: Genetic Information Processing > Transcription

After transcription, eukaryotic mRNA precursors contain protein-coding exons and noncoding introns. In the following splicing, introns are excised and exons are joined by a macromolecular complex, the spliceosome. The standard spliceosome is made up of five small nuclear ribonucleoproteins (snRNPs), U1, U2, U4, U5, and U6 snRNPs, and several spliceosome-associated proteins (SAPs). Spliceosomes are not a simple stable complex, but a dynamic family of particles that assemble on the mRNA precursor and help fold it into a conformation that allows transesterification to proceed. Various spliceosome forms (e.g. A-, B- and C-complexes) have been identified.

## Genes
- 111005215: DEAD-box ATP-dependent RNA helicase 42 [K12811; EC 5.6.2.7]
- 111004723: DEAD-box ATP-dependent RNA helicase 56 [K12812; EC 5.6.2.7]
- 111007026: pre-mRNA-splicing factor ATP-dependent RNA helicase DEAH1 isoform X1 [K12813; EC 5.6.2.6]
- EMB3011 (111013419): pre-mRNA-splicing factor ATP-dependent RNA helicase DEAH7 [K12815; EC 5.6.2.6]
- 111019157: pre-mRNA-processing factor 17 isoform X1 [K12816]
- 111018492: pre-mRNA-splicing factor 18 [K12817]
- 111005113: probable pre-mRNA-splicing factor ATP-dependent RNA helicase DEAH4 isoform X1 [K12818; EC 5.6.2.6]
- 111008205: ATP-dependent RNA helicase DEAH12, chloroplastic-like [K12818; EC 5.6.2.6]
- 111013015: probable pre-mRNA-splicing factor ATP-dependent RNA helicase DEAH5 [K12818; EC 5.6.2.6]
- 111019037: pre-mRNA-splicing factor ATP-dependent RNA helicase DEAH10 [K12818; EC 5.6.2.6]
- 111014706: pre-mRNA-splicing factor SLU7-like [K12819]
- 111025674: pre-mRNA-splicing factor SLU7-A-like isoform X1 [K12819]
- 111016020: probable pre-mRNA-splicing factor ATP-dependent RNA helicase DEAH2 isoform X1 [K12820; EC 5.6.2.6]
- 111015803: small nuclear ribonucleoprotein-associated protein B'-like [K11086]
- 111022752: small nuclear ribonucleoprotein SmD1b [K11087]
- 111024391: small nuclear ribonucleoprotein SmD1b [K11087]
- 111015669: small nuclear ribonucleoprotein Sm D2-like [K11096]
- 111019638: small nuclear ribonucleoprotein SmD3b-like [K11088]
- 111007114: small nuclear ribonucleoprotein E-like [K11097]
- 111023239: small nuclear ribonucleoprotein E-like [K11097]
- RUXF (111013917): probable small nuclear ribonucleoprotein F [K11098]
- 111005269: probable small nuclear ribonucleoprotein G [K11099]
- U1-70K (111005312): U1 small nuclear ribonucleoprotein 70 kDa [K11093]
- U1A (111022440): U1 small nuclear ribonucleoprotein [K11091]
- 111018488: U1 small nuclear ribonucleoprotein [K11095]
